EMBL GEMs Gemmobacter nectariphilus DSM 15620: Cell Envelope Biosynthesis
Organism: Gemmobacter nectariphilus DSM 15620
115 reactions and 49 genes.
The model file names no subsystems; reactions are grouped by the subsystem or pathway that their identifiers have in BiGG, VMH, KEGG or MetaCyc, so a group may be only a fragment of its pathway.

- Acetoacetyl-ACP + H+ + NADPH ⇌ (3R)-3-Hydroxyacyl-[acyl-carrier protein] + NADP+ in the cytosol. 3-oxoacyl-[acyl-carrier-protein] reductase (n-C4:0) (EC 1.1.1.100), encoded by WP_028028297.1 or WP_028028850.1 or WP_028028858.1 or WP_028029997.1 or WP_028031682.1 or WP_028031792.1 or WP_035025555.1.
- (3R)-3-Hydroxyacyl-[acyl-carrier protein] → But-2-enoyl-[acyl-carrier protein] + H2O in the cytosol. 3-hydroxyacyl-[acyl-carrier-protein] dehydratase (n-C4:0) (EC 4.2.1.58), encoded by WP_028028290.1 or WP_035026900.1.
- But-2-enoyl-[acyl-carrier protein] + H+ + NADH → Butyryl-ACP (n-C4:0ACP) + NAD+ in the cytosol. Enoyl-[acyl-carrier-protein] reductase (NADH) (n-C4:0) (EC 2.3.1.-), encoded by WP_028031629.1 or WP_028031707.1 or WP_028031777.1.
- Butyryl-ACP (n-C4:0ACP) + H+ + Malonyl-[acyl-carrier protein] → 3-Oxohexanoyl-[acyl-carrier protein] + Acyl carrier protein + CO2 in the cytosol. 3-oxoacyl-[acyl-carrier-protein] synthase (n-C6:0) (EC 2.3.1.86), encoded by WP_028029951.1 or WP_028030450.1 or WP_028031776.1 or WP_028031786.1.
- 3-Oxohexanoyl-[acyl-carrier protein] + H+ + NADPH ⇌ (R)-3-Hydroxyhexanoyl-[acyl-carrier protein] + NADP+ in the cytosol. 3-oxoacyl-[acyl-carrier-protein] reductase (n-C6:0) (EC 2.3.1.86), encoded by WP_028028297.1 or WP_028028850.1 or WP_028028858.1 or WP_028029997.1 or WP_028031682.1 or WP_028031792.1 or WP_035025555.1.
- (R)-3-Hydroxyhexanoyl-[acyl-carrier protein] → H2O + Trans-Hex-2-enoyl-[acyl-carrier protein] in the cytosol. 3-hydroxyacyl-[acyl-carrier-protein] dehydratase (n-C6:0) (EC 4.2.1.59), encoded by WP_028028290.1 or WP_035026900.1.
- H+ + NADH + Trans-Hex-2-enoyl-[acyl-carrier protein] → Hexanoyl-ACP (n-C6:0ACP) + NAD+ in the cytosol. Enoyl-[acyl-carrier-protein] reductase (NADH) (n-C6:0) (EC 2.3.1.-), encoded by WP_028031629.1 or WP_028031707.1 or WP_028031777.1.
- H+ + Hexanoyl-ACP (n-C6:0ACP) + Malonyl-[acyl-carrier protein] → 3-Oxooctanoyl-[acyl-carrier protein] + Acyl carrier protein + CO2 in the cytosol. 3-oxoacyl-[acyl-carrier-protein] synthase (n-C8:0) (EC 2.3.1.86), encoded by WP_028029951.1 or WP_028030450.1 or WP_028031776.1 or WP_028031786.1.
- 3-Oxooctanoyl-[acyl-carrier protein] + H+ + NADPH ⇌ (R)-3-Hydroxyoctanoyl-[acyl-carrier protein] + NADP+ in the cytosol. 3-oxoacyl-[acyl-carrier-protein] reductase (n-C8:0) (EC 2.3.1.86), encoded by WP_028028297.1 or WP_028028850.1 or WP_028028858.1 or WP_028029997.1 or WP_028031682.1 or WP_028031792.1 or WP_035025555.1.
- (R)-3-Hydroxyoctanoyl-[acyl-carrier protein] → H2O + Trans-Oct-2-enoyl-[acyl-carrier protein] in the cytosol. 3-hydroxyacyl-[acyl-carrier-protein] dehydratase (n-C8:0) (EC 4.2.1.59), encoded by WP_028028290.1 or WP_035026900.1.
- H+ + NADH + Trans-Oct-2-enoyl-[acyl-carrier protein] → NAD+ + Octanoyl-ACP (n-C8:0ACP) in the cytosol. Enoyl-[acyl-carrier-protein] reductase (NADH) (n-C8:0) (EC 2.3.1.-), encoded by WP_028031629.1 or WP_028031707.1 or WP_028031777.1.
- H+ + Malonyl-[acyl-carrier protein] + Octanoyl-ACP (n-C8:0ACP) → 3-Oxodecanoyl-[acyl-carrier protein] + Acyl carrier protein + CO2 in the cytosol. 3-oxoacyl-[acyl-carrier-protein] synthase (n-C10:0) (EC 2.3.1.86), encoded by WP_028029951.1 or WP_028030450.1 or WP_028031776.1 or WP_028031786.1.
- 3-Oxodecanoyl-[acyl-carrier protein] + H+ + NADPH ⇌ (R)-3-Hydroxydecanoyl-[acyl-carrier protein] + NADP+ in the cytosol. 3-oxoacyl-[acyl-carrier-protein] reductase (n-C10:0) (EC 2.3.1.86), encoded by WP_028028297.1 or WP_028028850.1 or WP_028028858.1 or WP_028029997.1 or WP_028031682.1 or WP_028031792.1 or WP_035025555.1.
- (R)-3-Hydroxydecanoyl-[acyl-carrier protein] → H2O + Trans-Dec-2-enoyl-[acyl-carrier protein] in the cytosol. 3-hydroxyacyl-[acyl-carrier-protein] dehydratase (n-C10:0) (EC 4.2.1.59), encoded by WP_028028290.1 or WP_035026900.1.
- H+ + NADH + Trans-Dec-2-enoyl-[acyl-carrier protein] → Decanoyl-ACP (n-C10:0ACP) + NAD+ in the cytosol. Enoyl-[acyl-carrier-protein] reductase (NADH) (n-C10:0) (EC 2.3.1.-), encoded by WP_028031629.1 or WP_028031707.1 or WP_028031777.1.
- Decanoyl-ACP (n-C10:0ACP) + H+ + Malonyl-[acyl-carrier protein] → 3-Oxododecanoyl-[acyl-carrier protein] + Acyl carrier protein + CO2 in the cytosol. 3-oxoacyl-[acyl-carrier-protein] synthase (n-C12:0) (EC 2.3.1.86), encoded by WP_028029951.1 or WP_028030450.1 or WP_028031776.1 or WP_028031786.1.
- 3-Oxododecanoyl-[acyl-carrier protein] + H+ + NADPH ⇌ (R)-3-Hydroxydodecanoyl-[acyl-carrier protein] + NADP+ in the cytosol. 3-oxoacyl-[acyl-carrier-protein] reductase (n-C12:0) (EC 2.3.1.86), encoded by WP_028028297.1 or WP_028028850.1 or WP_028028858.1 or WP_028029997.1 or WP_028031682.1 or WP_028031792.1 or WP_035025555.1.
- (R)-3-Hydroxydodecanoyl-[acyl-carrier protein] → H2O + Trans-Dodec-2-enoyl-[acyl-carrier protein] in the cytosol. 3-hydroxyacyl-[acyl-carrier-protein] dehydratase (n-C12:0) (EC 4.2.1.59), encoded by WP_028028290.1 or WP_035026900.1.
- H+ + NADH + Trans-Dodec-2-enoyl-[acyl-carrier protein] → Dodecanoyl-ACP (n-C12:0ACP) + NAD+ in the cytosol. Enoyl-[acyl-carrier-protein] reductase (NADH) (n-C12:0) (EC 2.3.1.-), encoded by WP_028031629.1 or WP_028031707.1 or WP_028031777.1.
- Dodecanoyl-ACP (n-C12:0ACP) + H+ + Malonyl-[acyl-carrier protein] → 3-Oxotetradecanoyl-[acyl-carrier protein] + Acyl carrier protein + CO2 in the cytosol. 3-oxoacyl-[acyl-carrier-protein] synthase (n-C14:0) (EC 2.3.1.86), encoded by WP_028029951.1 or WP_028030450.1 or WP_028031776.1 or WP_028031786.1.
- 3-Oxotetradecanoyl-[acyl-carrier protein] + H+ + NADPH ⇌ (R)-3-Hydroxytetradecanoyl-[acyl-carrier protein] + NADP+ in the cytosol. 3-oxoacyl-[acyl-carrier-protein] reductase (n-C14:0) (EC 2.3.1.86), encoded by WP_028028297.1 or WP_028028850.1 or WP_028028858.1 or WP_028029997.1 or WP_028031682.1 or WP_028031792.1 or WP_035025555.1.
- (R)-3-Hydroxytetradecanoyl-[acyl-carrier protein] → H2O + Trans-Tetradec-2-enoyl-[acyl-carrier protein] in the cytosol. 3-hydroxyacyl-[acyl-carrier-protein] dehydratase (n-C14:0) (EC 4.2.1.59), encoded by WP_028028290.1 or WP_035026900.1.
- H+ + NADH + Trans-Tetradec-2-enoyl-[acyl-carrier protein] → Myristoyl-ACP (n-C14:0ACP) + NAD+ in the cytosol. Enoyl-[acyl-carrier-protein] reductase (NADH) (n-C14:0) (EC 2.3.1.-), encoded by WP_028031629.1 or WP_028031707.1 or WP_028031777.1.
- H+ + Malonyl-[acyl-carrier protein] + Myristoyl-ACP (n-C14:0ACP) → 3-Oxohexadecanoyl-[acyl-carrier protein] + Acyl carrier protein + CO2 in the cytosol. 3-oxoacyl-[acyl-carrier-protein] synthase (n-C16:0) (EC 2.3.1.86), encoded by WP_028029951.1 or WP_028030450.1 or WP_028031776.1 or WP_028031786.1.
- 3-Oxohexadecanoyl-[acyl-carrier protein] + H+ + NADPH ⇌ R-3-hydroxypalmitoyl-[acyl-carrier protein] + NADP+ in the cytosol. 3-oxoacyl-[acyl-carrier-protein] reductase (n-C16:0) (EC 2.3.1.86), encoded by WP_028028297.1 or WP_028028850.1 or WP_028028858.1 or WP_028029997.1 or WP_028031682.1 or WP_028031792.1 or WP_035025555.1.
- R-3-hydroxypalmitoyl-[acyl-carrier protein] → H2O + Trans-Hexadec-2-enoyl-[acyl-carrier protein] in the cytosol. 3-hydroxyacyl-[acyl-carrier-protein] dehydratase (n-C16:0) (EC 4.2.1.59), encoded by WP_028028290.1 or WP_035026900.1.
- H+ + NADH + Trans-Hexadec-2-enoyl-[acyl-carrier protein] → NAD+ + Palmitoyl-ACP (n-C16:0ACP) in the cytosol. Enoyl-[acyl-carrier-protein] reductase (NADH) (n-C16:0) (EC 1.3.1.9), encoded by WP_028031629.1 or WP_028031707.1 or WP_028031777.1.
- H+ + Malonyl-[acyl-carrier protein] + Palmitoyl-ACP (n-C16:0ACP) → 3-Oxooctadecanoyl-[acyl-carrier protein] + Acyl carrier protein + CO2 in the cytosol. 3-oxoacyl-[acyl-carrier-protein] synthase (n-C18:0) (EC 2.3.1.41), encoded by WP_028029951.1 or WP_028030450.1 or WP_028031776.1 or WP_028031786.1.
- 3-Oxooctadecanoyl-[acyl-carrier protein] + H+ + NADPH ⇌ (R)-3-Hydroxyoctadecanoyl-[acyl-carrier protein] + NADP+ in the cytosol. 3-oxoacyl-[acyl-carrier-protein] reductase (n-C18:0) (EC 1.1.1.100), encoded by WP_028028297.1 or WP_028028850.1 or WP_028028858.1 or WP_028029997.1 or WP_028031682.1 or WP_028031792.1 or WP_035025555.1.
- (R)-3-Hydroxyoctadecanoyl-[acyl-carrier protein] → H2O + Trans-octadec-2-enoyl-[acyl-carrier protein] in the cytosol. 3-hydroxyacyl-[acyl-carrier-protein] dehydratase (n-C18:0) (EC 4.2.1.61), encoded by WP_028028290.1 or WP_035026900.1.
- H+ + NADH + Trans-octadec-2-enoyl-[acyl-carrier protein] → NAD+ + Octadecanoyl-ACP (n-C18:0ACP) in the cytosol. Enoyl-[acyl-carrier-protein] reductase (NADH) (n-C18:0) (EC 1.3.1.9), encoded by WP_028031629.1 or WP_028031707.1 or WP_028031777.1.
- H+ + NADPH + Trans-octadec-2-enoyl-[acyl-carrier protein] → NADP+ + Octadecanoyl-ACP (n-C18:0ACP) in the cytosol. Enoyl-[acyl-carrier-protein] reductase (NADPH) (n-C18:0) (EC 1.3.1.10), encoded by WP_028031629.1 or WP_028031777.1.
- Acyl carrier protein + ATP + Tetradecanoate (n-C14:0) → AMP + Myristoyl-ACP (n-C14:0ACP) + Diphosphate in the cytosol. Acyl-[acyl-carrier-protein] synthetase (n-C14:0) (EC 6.2.1.20), encoded by WP_051294706.1.
- Acyl carrier protein + ATP + Tetradecenoate (n-C14:1) → AMP + Diphosphate + Cis-tetradec-7-enoyl-[acyl-carrier protein] (n-C14:1) in the cytosol. Acyl-[acyl-carrier-protein] synthetase  (n-C14:1) (EC 6.2.1.20), encoded by WP_051294706.1.
- H+ + Malonyl-[acyl-carrier protein] + Cis-tetradec-7-enoyl-[acyl-carrier protein] (n-C14:1) → 3-oxo-cis-palm-9-eoyl-[acyl-carrier protein] + Acyl carrier protein + CO2 in the cytosol. 3-oxoacyl-[acyl-carrier-protein] synthase (n-C16:1) (EC 2.3.1.41), encoded by WP_028029951.1 or WP_028030450.1 or WP_028031776.1 or WP_028031786.1.
- 3-oxo-cis-palm-9-eoyl-[acyl-carrier protein] + H+ + NADPH → (R)-3-hydroxy-cis-palm-9-eoyl-[acyl-carrier protein] + NADP+ in the cytosol. 3-oxoacyl-[acyl-carrier-protein] reductase (n-C16:1) (EC 1.1.1.100), encoded by WP_028028297.1 or WP_028028850.1 or WP_028028858.1 or WP_028029997.1 or WP_028031682.1 or WP_028031792.1 or WP_035025555.1.
- (R)-3-hydroxy-cis-palm-9-eoyl-[acyl-carrier protein] → H2O + Trans-3-cis-9-palmitoleoyl-[acyl-carrier protein] in the cytosol. 3-hydroxyacyl-[acyl-carrier-protein] dehydratase (n-C16:1) (EC 4.2.1.61), encoded by WP_028028290.1 or WP_035026900.1.
- H+ + NADH + Trans-3-cis-9-palmitoleoyl-[acyl-carrier protein] → Cis-hexadec-9-enoyl-[acyl-carrier protein] (n-C16:1) + NAD+ in the cytosol. Enoyl-[acyl-carrier-protein] reductase (NADH) (n-C16:1) (EC 1.3.1.9), encoded by WP_028031629.1 or WP_028031707.1 or WP_028031777.1.
- H+ + Cis-hexadec-9-enoyl-[acyl-carrier protein] (n-C16:1) + Malonyl-[acyl-carrier protein] → 3-oxo-cis-vacc-11-enoyl-[acyl-carrier protein] + Acyl carrier protein + CO2 in the cytosol. 3-oxoacyl-[acyl-carrier-protein] synthase (n-C18:1) (EC 2.3.1.179), encoded by WP_028029951.1 or WP_028030450.1 or WP_028031776.1 or WP_028031786.1.
- 3-oxo-cis-vacc-11-enoyl-[acyl-carrier protein] + H+ + NADPH → (R)-3-hydroxy-cis-vacc-11-enoyl-[acyl-carrier protein] + NADP+ in the cytosol. 3-oxoacyl-[acyl-carrier-protein] reductase (n-C18:1) (EC 1.1.1.100), encoded by WP_028028297.1 or WP_028028850.1 or WP_028028858.1 or WP_028029997.1 or WP_028031682.1 or WP_028031792.1 or WP_035025555.1.
- (R)-3-hydroxy-cis-vacc-11-enoyl-[acyl-carrier protein] → H2O + Trans-3-cis-11-vacceoyl-[acyl-carrier protein] in the cytosol. 3-hydroxyacyl-[acyl-carrier-protein] dehydratase (n-C18:1) (EC 4.2.1.61), encoded by WP_028028290.1 or WP_035026900.1.
- H+ + NADH + Trans-3-cis-11-vacceoyl-[acyl-carrier protein] → NAD+ + Cis-octadec-11-enoyl-[acyl-carrier protein] (n-C18:1) in the cytosol. Enoyl-[acyl-carrier-protein] reductase (NADH) (n-C18:1) (EC 1.3.1.9), encoded by WP_028031629.1 or WP_028031707.1 or WP_028031777.1.
- H+ + NADPH + Trans-3-cis-11-vacceoyl-[acyl-carrier protein] → NADP+ + Cis-octadec-11-enoyl-[acyl-carrier protein] (n-C18:1) in the cytosol. Enoyl-[acyl-carrier-protein] reductase (NADPH) (n-C18:1) (EC 1.3.1.10), encoded by WP_028031629.1 or WP_028031777.1.
- Acyl carrier protein + ATP + Hexadecanoate (n-C16:0) → AMP + Palmitoyl-ACP (n-C16:0ACP) + Diphosphate in the cytosol. Acyl-[acyl-carrier-protein] synthetase  (n-C16:0) (EC 6.2.1.20), encoded by WP_051294706.1.
- Acyl carrier protein + ATP + Hexadecenoate (n-C16:1) → AMP + Cis-hexadec-9-enoyl-[acyl-carrier protein] (n-C16:1) + Diphosphate in the cytosol. Acyl-[acyl-carrier-protein] synthetase  (n-C16:1), encoded by WP_051294706.1.
- Acyl carrier protein + ATP + Octadecenoate (n-C18:1) → AMP + Cis-octadec-11-enoyl-[acyl-carrier protein] (n-C18:1) + Diphosphate in the cytosol. Acyl-[acyl-carrier-protein] synthetase  (n-C18:1), encoded by WP_051294706.1.
- Acyl carrier protein + ATP + Octadecanoate (n-C18:0) → AMP + Octadecanoyl-ACP (n-C18:0ACP) + Diphosphate in the cytosol. Acyl-[acyl-carrier-protein] synthetase  (n-C18:0) (EC 6.2.1.20), encoded by WP_051294706.1.
- Acyl carrier protein + ATP + Decanoate (n-C10:0) → AMP + Decanoyl-ACP (n-C10:0ACP) + Diphosphate in the cytosol. Acyl-[acyl-carrier-protein] synthetase  (n-C10:0) (EC 6.2.1.20), encoded by WP_051294706.1.
- Acyl carrier protein + ATP + Octanoate (n-C8:0) → AMP + Octanoyl-ACP (n-C8:0ACP) + Diphosphate in the cytosol. Acyl-[acyl-carrier-protein] synthetase  (n-C8:0) (EC 6.2.1.), encoded by WP_051294706.1.
- H+ + NADPH + Trans-3-cis-9-palmitoleoyl-[acyl-carrier protein] → Cis-hexadec-9-enoyl-[acyl-carrier protein] (n-C16:1) + NADP+ in the cytosol. Enoyl-[acyl-carrier-protein] reductase (NADPH) (n-C16:1) (EC 1.3.1.10), encoded by WP_028031629.1 or WP_028031777.1.
- H+ + NADPH + Trans-Hexadec-2-enoyl-[acyl-carrier protein] → NADP+ + Palmitoyl-ACP (n-C16:0ACP) in the cytosol. Enoyl-[acyl-carrier-protein] reductase (NADPH) (n-C16:0) (EC 1.3.1.10), encoded by WP_028031629.1 or WP_028031777.1.
- H+ + NADPH + Trans-Tetradec-2-enoyl-[acyl-carrier protein] → Myristoyl-ACP (n-C14:0ACP) + NADP+ in the cytosol. Enoyl-[acyl-carrier-protein] reductase (NADPH) (n-C14:0) (EC 2.3.1.86), encoded by WP_028031629.1 or WP_028031777.1.
- H+ + NADPH + Trans-Dodec-2-enoyl-[acyl-carrier protein] → Dodecanoyl-ACP (n-C12:0ACP) + NADP+ in the cytosol. Enoyl-[acyl-carrier-protein] reductase (NADPH) (n-C12:0) (EC 2.3.1.86), encoded by WP_028031629.1 or WP_028031777.1.
- H+ + NADPH + Trans-Dec-2-enoyl-[acyl-carrier protein] → Decanoyl-ACP (n-C10:0ACP) + NADP+ in the cytosol. Enoyl-[acyl-carrier-protein] reductase (NADPH) (n-C10:0) (EC 2.3.1.86), encoded by WP_028031629.1 or WP_028031777.1.
- Trans-Dec-2-enoyl-[acyl-carrier protein] ⇌ Cis-dec-3-enoyl-[acyl-carrier protein] (n-C10:1) in the cytosol. Trans-2-decenoyl-ACP isomerase, encoded by WP_028028290.1 or WP_035026900.1.
- Cis-dec-3-enoyl-[acyl-carrier protein] (n-C10:1) + H+ + Malonyl-[acyl-carrier protein] → 3-oxo-cis-dodec-5-enoyl-[acyl-carrier protein] + Acyl carrier protein + CO2 in the cytosol. 3-oxoacyl-[acyl-carrier-protein] synthase (n-C12:1) (EC 2.3.1.41), encoded by WP_028029951.1 or WP_028030450.1 or WP_028031776.1 or WP_028031786.1.
- 3-oxo-cis-dodec-5-enoyl-[acyl-carrier protein] + H+ + NADPH → (R)-3-hydroxy-cis-dodec-5-enoyl-[acyl-carrier protein] + NADP+ in the cytosol. 3-oxoacyl-[acyl-carrier-protein] reductase (n-C12:1) (EC 1.1.1.100), encoded by WP_028028297.1 or WP_028028850.1 or WP_028028858.1 or WP_028029997.1 or WP_028031682.1 or WP_028031792.1 or WP_035025555.1.
- (R)-3-hydroxy-cis-dodec-5-enoyl-[acyl-carrier protein] → H2O + Trans-3-cis-5-dodecenoyl-[acyl-carrier protein] in the cytosol. 3-hydroxyacyl-[acyl-carrier-protein] dehydratase (n-C12:1) (EC 4.2.1.61), encoded by WP_028028290.1 or WP_035026900.1.
- H+ + NADH + Trans-3-cis-5-dodecenoyl-[acyl-carrier protein] → Cis-dodec-5-enoyl-[acyl-carrier protein] (n-C12:1) + NAD+ in the cytosol. Enoyl-[acyl-carrier-protein] reductase (NADH) (n-C12:1) (EC 1.3.1.9), encoded by WP_028031629.1 or WP_028031707.1 or WP_028031777.1.
- Cis-dodec-5-enoyl-[acyl-carrier protein] (n-C12:1) + H+ + Malonyl-[acyl-carrier protein] → 3-oxo-cis-myristol-7-eoyl-[acyl-carrier protein] + Acyl carrier protein + CO2 in the cytosol. 3-oxoacyl-[acyl-carrier-protein] synthase (n-C14:1) (EC 2.3.1.41), encoded by WP_028029951.1 or WP_028030450.1 or WP_028031776.1 or WP_028031786.1.
- 3-oxo-cis-myristol-7-eoyl-[acyl-carrier protein] + H+ + NADPH → (R)-3-hydroxy-cis-myristol-7-eoyl-[acyl-carrier protein] + NADP+ in the cytosol. 3-oxoacyl-[acyl-carrier-protein] reductase (n-C14:1) (EC 1.1.1.100), encoded by WP_028028297.1 or WP_028028850.1 or WP_028028858.1 or WP_028029997.1 or WP_028031682.1 or WP_028031792.1 or WP_035025555.1.
- (R)-3-hydroxy-cis-myristol-7-eoyl-[acyl-carrier protein] → H2O + Trans-3-cis-7-myristoleoyl-[acyl-carrier protein] in the cytosol. 3-hydroxyacyl-[acyl-carrier-protein] dehydratase (n-C14:1) (EC 4.2.1.61), encoded by WP_028028290.1 or WP_035026900.1.
- H+ + NADH + Trans-3-cis-7-myristoleoyl-[acyl-carrier protein] → NAD+ + Cis-tetradec-7-enoyl-[acyl-carrier protein] (n-C14:1) in the cytosol. Enoyl-[acyl-carrier-protein] reductase (NADH) (n-C14:1) (EC 1.3.1.9), encoded by WP_028031629.1 or WP_028031707.1 or WP_028031777.1.
- H+ + NADPH + Trans-3-cis-7-myristoleoyl-[acyl-carrier protein] → NADP+ + Cis-tetradec-7-enoyl-[acyl-carrier protein] (n-C14:1) in the cytosol. Enoyl-[acyl-carrier-protein] reductase (NADPH) (n-C14:1) (EC 1.3.1.10), encoded by WP_028031629.1 or WP_028031777.1.
- H+ + NADPH + Trans-3-cis-5-dodecenoyl-[acyl-carrier protein] → Cis-dodec-5-enoyl-[acyl-carrier protein] (n-C12:1) + NADP+ in the cytosol. Enoyl-[acyl-carrier-protein] reductase (NADPH) (n-C12:1) (EC 1.3.1.10), encoded by WP_028031629.1 or WP_028031777.1.
- H+ + NADPH + Trans-Oct-2-enoyl-[acyl-carrier protein] → NADP+ + Octanoyl-ACP (n-C8:0ACP) in the cytosol. Enoyl-[acyl-carrier-protein] reductase (NADPH) (n-C8:0) (EC 2.3.1.86), encoded by WP_028031629.1 or WP_028031777.1.
- H+ + NADPH + Trans-Hex-2-enoyl-[acyl-carrier protein] → Hexanoyl-ACP (n-C6:0ACP) + NADP+ in the cytosol. Enoyl-[acyl-carrier-protein] reductase (NADPH) (n-C6:0) (EC 2.3.1.86), encoded by WP_028031629.1 or WP_028031777.1.
- But-2-enoyl-[acyl-carrier protein] + H+ + NADPH → Butyryl-ACP (n-C4:0ACP) + NADP+ in the cytosol. Enoyl-[acyl-carrier-protein] reductase (NADPH) (n-C4:0) (EC 2.3.1.86), encoded by WP_028031629.1 or WP_028031777.1.
- 2 D-Alanine + ATP ⇌ ADP + D-Alanyl-D-alanine + H+ + Phosphate in the cytosol. D-alanine-D-alanine ligase (reversible) (EC 6.3.2.4), encoded by WP_084450914.1.
- D-Alanyl-D-alanine + ATP + UDP-N-acetylmuramoyl-L-alanyl-D-gamma-glutamyl-meso-2,6-diaminopimelate → ADP + H+ + Phosphate + UDP-N-acetylmuramoyl-L-alanyl-D-glutamyl-meso-2,6-diaminopimeloyl-D-alanyl-D-alanine in the cytosol. UDP-N-acetylmuramoyl-L-alanyl-D-glutamyl-meso-2,6-diaminopimeloyl-D-alanyl-D-alanine synthetase (EC 6.3.2.10), encoded by WP_028028967.1.
- Undecaprenyl phosphate + UDP-N-acetylmuramoyl-L-alanyl-D-glutamyl-meso-2,6-diaminopimeloyl-D-alanyl-D-alanine → Undecaprenyl-diphospho-N-acetylmuramoyl-L-alanyl-D-glutamyl-meso-2,6-diaminopimeloyl-D-alanyl-D-alanine + UMP in the cytosol. Phospho-N-acetylmuramoyl-pentapeptide-transferase (meso-2,6-diaminopimelate) (EC 2.7.8.13), encoded by WP_028028968.1.
- UDP-N-acetyl-D-glucosamine + Undecaprenyl-diphospho-N-acetylmuramoyl-L-alanyl-D-glutamyl-meso-2,6-diaminopimeloyl-D-alanyl-D-alanine → H+ + Undecaprenyl-diphospho-N-acetylmuramoyl-(N-acetylglucosamine)-L-ala-D-glu-meso-2,6-diaminopimeloyl-D-ala-D-ala + UDP in the cytosol. UDP-N-acetylglucosamine-N-acetylmuramyl-(pentapeptide)pyrophosphoryl-undecaprenol N-acetylglucosamine transferase (EC 2.4.1.227), encoded by WP_028028706.1.
- ATP [cytosol] + CoA [cytosol] + Decanoate (n-C10:0) [periplasm] + H+ [periplasm] → AMP [cytosol] + Decanoyl-CoA (n-C10:0CoA) [cytosol] + H+ [cytosol] + Diphosphate [cytosol]. Fatty-acid-CoA ligase (decanoate transport via vectoral Co-A coupling), encoded by WP_028028851.1 or WP_028030948.1 or WP_028031637.1 or WP_028031726.1 or WP_051294236.1.
- Decanoyl-CoA (n-C10:0CoA) + H2O → CoA + Decanoate (n-C10:0) + H+ in the cytosol. Fatty-acid-CoA thioesterase (decanoate) (EC 3.1.2.2), no gene assigned.
- ATP [cytosol] + CoA [cytosol] + Dodecanoate (n-C12:0) [periplasm] + H+ [periplasm] → AMP [cytosol] + Dodecanoyl-CoA (n-C12:0CoA) [cytosol] + H+ [cytosol] + Diphosphate [cytosol]. Fatty-acid-CoA ligase (dodecanoate transport via vectoral Co-A coupling), encoded by WP_028028851.1 or WP_028030948.1 or WP_028031637.1 or WP_028031726.1 or WP_051294236.1.
- ATP [cytosol] + CoA [cytosol] + H+ [periplasm] + Tetradecanoate (n-C14:0) [periplasm] → AMP [cytosol] + H+ [cytosol] + Diphosphate [cytosol] + Tetradecanoyl-CoA (n-C14:0CoA) [cytosol]. Fatty-acid-CoA ligase (tetradecanoate transport via vectoral Co-A coupling), encoded by WP_028028851.1 or WP_028030948.1 or WP_028031637.1 or WP_028031726.1 or WP_051294236.1.
- ATP [cytosol] + CoA [cytosol] + H+ [periplasm] + Tetradecenoate (n-C14:1) [periplasm] → AMP [cytosol] + H+ [cytosol] + Diphosphate [cytosol] + Tetradecenoyl-CoA (n-C14:1CoA) [cytosol]. Fatty-acid-CoA ligase (tetradecenoate transport via vectoral Co-A coupling), encoded by WP_028028851.1 or WP_028030948.1 or WP_028031637.1 or WP_051294236.1.
- ATP [cytosol] + CoA [cytosol] + H+ [periplasm] + Hexadecanoate (n-C16:0) [periplasm] → AMP [cytosol] + H+ [cytosol] + Palmitoyl-CoA (n-C16:0CoA) [cytosol] + Diphosphate [cytosol]. Fatty-acid-CoA ligase (hexadecanoate transport via vectoral Co-A coupling), encoded by WP_028028851.1 or WP_028030948.1 or WP_028031637.1 or WP_028031726.1 or WP_051294236.1.
- ATP [cytosol] + CoA [cytosol] + H+ [periplasm] + Hexadecenoate (n-C16:1) [periplasm] → AMP [cytosol] + H+ [cytosol] + Hexadecenoyl-CoA (n-C16:1CoA) [cytosol] + Diphosphate [cytosol]. Fatty-acid-CoA ligase (hexadecenoate transport via vectoral Co-A coupling), encoded by WP_028028851.1 or WP_028030948.1 or WP_028031637.1 or WP_051294236.1.
- ATP [cytosol] + CoA [cytosol] + H+ [periplasm] + Octadecanoate (n-C18:0) [periplasm] → AMP [cytosol] + H+ [cytosol] + Diphosphate [cytosol] + Stearoyl-CoA (n-C18:0CoA) [cytosol]. Fatty-acid-CoA ligase (octadecanoate transport via vectoral Co-A coupling), encoded by WP_028028851.1 or WP_028030948.1 or WP_028031637.1 or WP_051294236.1.
- ATP [cytosol] + CoA [cytosol] + H+ [periplasm] + Octadecenoate (n-C18:1) [periplasm] → AMP [cytosol] + H+ [cytosol] + Octadecenoyl-CoA (n-C18:1CoA) [cytosol] + Diphosphate [cytosol]. Fatty-acid-CoA ligase (octadecenoate transport via vectoral Co-A coupling), encoded by WP_028028851.1 or WP_028030948.1 or WP_028031637.1 or WP_051294236.1.
- ATP [cytosol] + CoA [cytosol] + H+ [periplasm] + Hexanoate (n-C6:0) [periplasm] → AMP [cytosol] + H+ [cytosol] + Hexanoyl-CoA (n-C6:0CoA) [cytosol] + Diphosphate [cytosol]. Fatty-acid-CoA ligase (hexanoate transport via vectoral Co-A coupling), encoded by WP_028028851.1 or WP_028030948.1 or WP_028031637.1 or WP_028031726.1 or WP_051294236.1.
- ATP [cytosol] + CoA [cytosol] + H+ [periplasm] + Octanoate (n-C8:0) [periplasm] → AMP [cytosol] + H+ [cytosol] + Octanoyl-CoA (n-C8:0CoA) [cytosol] + Diphosphate [cytosol]. Fatty-acid-CoA ligase (octanoate transport via vectoral Co-A coupling), encoded by WP_028028851.1 or WP_028030948.1 or WP_028031637.1 or WP_028031726.1 or WP_051294236.1.
- H2O + Octanoyl-CoA (n-C8:0CoA) → CoA + H+ + Octanoate (n-C8:0) in the cytosol. Fatty-acid-CoA thioesterase (octanoate), no gene assigned.
- Acetyl-CoA + D-Glucosamine 1-phosphate → N-Acetyl-D-glucosamine 1-phosphate + CoA + H+ in the cytosol. Glucosamine-1-phosphate N-acetyltransferase (EC 2.3.1.157), encoded by WP_028028398.1.
- N-Acetyl-D-glucosamine 1-phosphate + H+ + UTP → Diphosphate + UDP-N-acetyl-D-glucosamine in the cytosol. UDP-N-acetylglucosamine diphosphorylase (EC 2.7.7.23), encoded by WP_028028398.1.
- Phosphoenolpyruvate + UDP-N-acetyl-D-glucosamine → Phosphate + UDP-N-acetyl-3-O-(1-carboxyvinyl)-D-glucosamine in the cytosol. UDP-N-acetylglucosamine 1-carboxyvinyltransferase (EC 2.5.1.7), encoded by WP_028028391.1.
- H+ + NADPH + UDP-N-acetyl-3-O-(1-carboxyvinyl)-D-glucosamine → NADP+ + UDP-N-acetylmuramate in the cytosol. UDP-N-acetylenolpyruvoylglucosamine reductase (EC 1.3.1.98), encoded by WP_028030471.1.
- L-Alanine + ATP + UDP-N-acetylmuramate → ADP + H+ + Phosphate + UDP-N-acetylmuramoyl-L-alanine in the cytosol. UDP-N-acetylmuramoyl-L-alanine synthetase (EC 6.3.2.8), encoded by WP_028028707.1.
- ATP + D-Glutamate + UDP-N-acetylmuramoyl-L-alanine → ADP + H+ + Phosphate + UDP-N-acetylmuramoyl-L-alanyl-D-glutamate in the cytosol. UDP-N-acetylmuramoyl-L-alanyl-D-glutamate synthetase (EC 6.3.2.9), encoded by WP_028030034.1.
- Meso-2,6-Diaminoheptanedioate + ATP + UDP-N-acetylmuramoyl-L-alanyl-D-glutamate → ADP + H+ + Phosphate + UDP-N-acetylmuramoyl-L-alanyl-D-gamma-glutamyl-meso-2,6-diaminopimelate in the cytosol. UDP-N-acetylmuramoyl-L-alanyl-D-glutamyl-meso-2,6-diaminopimelate synthetase (EC 6.3.2.13), encoded by WP_028028966.1.
- CTP + D-Glucose 1-phosphate + H+ ⇌ Diphosphate + CDP-glucose in the cytosol. Alpha-D-glucose cytidylyltransferase (EC 2.7.7.33), no gene assigned.
- CDP-glucose → H2O + CDP-4-dehydro-6-deoxy-D-glucose in the cytosol. CDP glucose 4 6 dehydratase (EC 4.2.1.45), no gene assigned.
- H+ + NADH + CDP-4-dehydro-6-deoxy-D-glucose → H2O + NAD+ + CDP-4-dehydro-3-6-dideoxy-D-glucose in the cytosol. CDP 4 dehydro 6 deoxyglucose reductase, no gene assigned.
- H+ + NADH + CDP-4-dehydro-3-6-dideoxy-D-glucose → NAD+ + CDP-abequose in the cytosol. CDP abequose synthase, no gene assigned.
- CDP-abequose + Undecaprenyl diphosphate galactose-rhamnose-mannose → CDP + H+ + Undecaprenyl diphosphate galactose-rhamnose-mannose-abequose in the cytosol. Abequosyl transferase, no gene assigned.
- Acetyl-CoA + Undecaprenyl diphosphate galactose-rhamnose-mannose-abequose → CoA + Undecaprenyl diphosphate galactose-rhamnose-mannose-abequose-acetyl in the cytosol. O-antigen Acetyl-Transferase, no gene assigned.
- DTTP + D-Glucose 1-phosphate + H+ → DTDPglucose + Diphosphate in the cytosol. Glucose-1-phosphate thymidylyltransferase (EC 2.7.7.24), encoded by WP_028029735.1.
- DTDPglucose → DTDP-4-dehydro-6-deoxy-D-glucose + H2O in the cytosol. DTDPglucose 4,6-dehydratase (EC 4.2.1.46), encoded by WP_028029731.1 or WP_028029737.1.
- DTDP-4-dehydro-6-deoxy-D-glucose → DTDP-4-dehydro-6-deoxy-L-mannose in the cytosol. DTDP-4-dehydrorhamnose 3,5-epimerase (EC 5.1.3.13), encoded by WP_028029738.1.
- DTDP-4-dehydro-6-deoxy-L-mannose + H+ + NADPH → DTDP-L-rhamnose + NADP+ in the cytosol. DTDP-4-dehydrorhamnose reductase (EC 1.1.1.133), encoded by WP_028029736.1.
- DTDP-L-rhamnose + Undecaprenyl diphosphate galactose → DTDP + H+ + Undecaprenyl diphosphate galactose-rhamnose in the cytosol. Rhamnosyl transferase, no gene assigned.
- GDP-D-mannose + Undecaprenyl diphosphate galactose-rhamnose → GDP + H+ + Undecaprenyl diphosphate galactose-rhamnose-mannose in the cytosol. Mannosyl transferase, no gene assigned.
- D-Glucose 1-phosphate + H+ + UTP → Diphosphate + UDPglucose in the cytosol. UTP-glucose-1-phosphate uridylyltransferase (irreversible) (EC 2.7.7.9), encoded by WP_028028784.1.
- H2O + 2 NAD+ + UDPglucose → 3 H+ + 2 NADH + UDP-D-glucuronate in the cytosol. UDPglucose 6-dehydrogenase (EC 1.1.1.22), encoded by WP_028029765.1 or WP_035025719.1 or WP_051294452.1.
- D-Fructose 6-phosphate + L-Glutamine → D-Glucosamine 6-phosphate + L-Glutamate in the cytosol. Glutamine-fructose-6-phosphate transaminase (EC 2.6.1.16), encoded by WP_028028399.1.
- D-Glucosamine 1-phosphate ⇌ D-Glucosamine 6-phosphate in the cytosol. Phosphoglucosamine mutase (EC 5.4.2.10), encoded by WP_028028971.1.
- D-Glutamate ⇌ L-Glutamate in the cytosol. Glutamate racemase (EC 5.1.1.3), encoded by WP_028030171.1.
- H2O + 1D-myo-Inositol 1-phosphate → Myo-Inositol + Phosphate in the cytosol. Myo-inositol 1-phosphatase (EC 3.1.3.25), encoded by WP_028028194.1 or WP_035026562.1.
- H2O + 0.02 Phosphatidylglycerol (Ecoli) → H+ + 0.36 Hexadecanoate (n-C16:0) + 0.07 Hexadecenoate (n-C16:1) + 0.5 Octadecenoate (n-C18:1) + 0.02 Tetradecanoate (n-C14:0) + 0.05 Tetradecenoate (n-C14:1) + 0.02 Acyl-glycerophosphoglycerol (E.coli) in the cytosol. Phospholipase A (phosphatidylglycerol), no gene assigned.
- H2O + 0.02 Acyl-glycerophosphoglycerol (E.coli) → Glycerophosphoglycerol + H+ + 0.36 Hexadecanoate (n-C16:0) + 0.07 Hexadecenoate (n-C16:1) + 0.5 Octadecenoate (n-C18:1) + 0.02 Tetradecanoate (n-C14:0) + 0.05 Tetradecenoate (n-C14:1) in the cytosol. Lysophospholipase L (acyl-glycerophosphoglycerol), encoded by WP_028031513.1.
- H2O + Undecaprenyl diphosphate → H+ + Phosphate + Undecaprenyl phosphate in the cytosol. Undecaprenyl-diphosphatase, encoded by WP_028030669.1.
- 2 H+ + Undecaprenyl phosphate + UDPgalactose → UMP + Undecaprenyl diphosphate galactose in the cytosol. Undecaprenol-phosphate galactosephosphotransferase, no gene assigned.
- GDP-D-mannose + H2O → GMP + 2 H+ + D-Mannose 1-phosphate in the cytosol. GDP-mannose phyrophosphatase (EC 3.6.1.21), no gene assigned.
- GDP + H+ + D-Mannose 1-phosphate → GDP-D-mannose + Phosphate in the cytosol. Mannose-1-phosphate guanylyltransferase (GDP) (EC 2.7.7.22), encoded by WP_035025579.1.

Genes: WP_028028290.1, WP_035026900.1, WP_028028297.1, WP_028028850.1, WP_028028858.1, WP_028029997.1, WP_028031682.1, WP_028031792.1, WP_035025555.1, WP_028029951.1, WP_028030450.1, WP_028031776.1, WP_028031786.1, WP_051294706.1, WP_084450914.1, WP_028031629.1, WP_028031707.1, WP_028031777.1, WP_028028851.1, WP_028030948.1, WP_028031637.1, WP_028031726.1, WP_051294236.1, WP_028028398.1, WP_028029735.1, WP_028028784.1, WP_028028399.1, WP_028030171.1, WP_028031513.1, WP_035025579.1, WP_028028194.1, WP_035026562.1, WP_028028968.1, WP_028028971.1, WP_028029738.1, WP_028029736.1, WP_028029731.1, WP_028029737.1, WP_028028966.1, WP_028028391.1, WP_028028706.1, WP_028030034.1, WP_028028707.1, WP_028030471.1, WP_028030669.1, WP_028029765.1, WP_035025719.1, WP_051294452.1, WP_028028967.1